Disease: IMMUNODEFICIENCY 15
Species: Mus musculus
Database: Rat Genome Database disease ontology annotations
Description: Autosomal recessive or dominant syndromes in which there is a deficiency or defect in the mechanisms of immunity, either cellular or humoral.
Identifier: DOID:9008991
Parent terms: is a primary immunodeficiency disease
Child terms with annotated genes: immunodeficiency 15B (1); immunodeficiency 15A (1)
Evidence codes: ISO sequence orthology

Genes annotated directly (1):
- Ikbkb (inhibitor of kappaB kinase beta): ISO from ClinVar PMID:25741868
